Organism: Malus domestica
Source: MapMan bin assignment (PLAZA 5.0)

Genes assigned to this bin (6):
MD06G1197400, MD09G1055700, MD13G1068500, MD14G1204800, MD16G1067300, MD17G1053400

MapMan bin: Vesicle trafficking > post-Golgi trafficking > target membrane fusion > membrane fusion complexes > Qb-type SNARE components > VTI-group component
Identifier: 22.3.5.1.2.1
Parent bin: Vesicle trafficking > post-Golgi trafficking > target membrane fusion > membrane fusion complexes > Qb-type SNARE components
